A KEGG organism pathway
Organism: Anseongella ginsenosidimutans (Prokaryotes > Bacteria > Bacteroidota > Anseongella)
Projected from a reference pathway through KEGG orthologs, so not all of it need apply to this organism.

Interactions and regulation (reference wiring, genes placed by orthology)
  FRZ59_04820 [acrA]/FRZ59_03945 [acrA]/FRZ59_07845 [acrA] binds FRZ59_07840 [acrB].
  The complex of FRZ59_04820 [acrA]/FRZ59_03945 [acrA]/FRZ59_07845 [acrA] + FRZ59_07840 [acrB] binds FRZ59_10065 [tolC]/FRZ59_07835 [tolC]/FRZ59_15735 [tolC].
  lpxA activates KDO2-lipid A.

Genes
  FRZ59_15980: N-acetylmuramoyl-L-alanine amidase [K01448; EC 3.5.1.28]
  FRZ59_04525: Do family serine endopeptidase [K04771; EC 3.4.21.107]
  FRZ59_04820: efflux RND transporter periplasmic adaptor subunit [K03585]
  FRZ59_03945: efflux RND transporter periplasmic adaptor subunit [K03585]
  FRZ59_07845: efflux RND transporter periplasmic adaptor subunit [K03585]
  FRZ59_07840: efflux RND transporter permease subunit [K18138]
  FRZ59_10065: TolC family protein [K12340]
  FRZ59_07835: TolC family protein [K12340]
  FRZ59_15735: TolC family protein [K12340]
  lpxA (FRZ59_03095): acyl-ACP--UDP-N-acetylglucosamine O-acyltransferase [K00677; EC 2.3.1.129]

The pathway described above: Cationic antimicrobial peptide (CAMP) resistance - Anseongella ginsenosidimutans
KEGG pathway agd01503
Class: Human Diseases > Drug resistance: antimicrobial
